S-adenosyl-L-methionine biosynthesis in Streptomyces fungicidicus

Class: Amino-acid biosynthesis. Proteins placed by automatic annotation (unreviewed entries).

Sub-pathway: S-adenosyl-L-methionine from L-methionine
Step 1 of 1: methionine adenosyltransferase (EC 2.5.1.6). Genes: metK (CNQ36_05895, A0A494UIK7)
  L-methionine + ATP + H2O = S-adenosyl-L-methionine + phosphate + diphosphate [RHEA:21080]
